Pinene, camphor and geraniol degradation - Vescimonas coprocola
KEGG pathway vcop00907
Organism: Vescimonas coprocola (Prokaryotes > Bacteria > Clostridia > Vescimonas)
Projected from a reference pathway through KEGG orthologs, so not all of it need apply to this organism.
Class: Metabolism > Metabolism of terpenoids and polyketides

## Reactions
  7-Methyl-3-oxo-6-octenoyl-CoA => 5-Methylhex-4-enoyl-CoA. 7-Methyl-3-oxo-6-octenoyl-CoA + CoA <=> 5-Methylhex-4-enoyl-CoA + Acetyl-CoA (R08091, EC 2.3.1.16). Catalysed by acetyl-CoA acyltransferase: MM50RIKEN_22470.
  5-Methyl-3-oxo-4-hexenoyl-CoA => 3-Methylcrotonyl-CoA. 5-Methyl-3-oxo-4-hexenoyl-CoA + CoA <=> 3-Methylcrotonyl-CoA + Acetyl-CoA (R08095, EC 2.3.1.16). Catalysed by acetyl-CoA acyltransferase: MM50RIKEN_22470.
